RrC3517_p4 targets
Raphanus raphanistrum, PlantRegMap

Method: promoter scan with the factor's binding motif, no further support

Genes with the motif in their promoter (1246):
RrC10006_p2, RrC10016_p1, RrC10032_p1, RrC10049_p1, RrC1005_p2, RrC1008_p4, RrC10109_p1, RrC1011_p5, RrC1012_p2, RrC10139_p1, RrC1013_p8, RrC10166_p1, RrC10191_p1, RrC1021_p4, RrC1023_p3, RrC10254_p1, RrC10256_p1, RrC10256_p2, RrC10259_p2, RrC1029_p3, RrC10307_p1, RrC10338_p1, RrC1035_p1, RrC10386_p1, RrC10405_p1,
RrC10405_p2, RrC10438_p2, RrC10454_p1, RrC10458_p1, RrC10492_p2, RrC1049_p6, RrC10510_p1, RrC10542_p1, RrC10562_p1, RrC1056_p1, RrC10585_p2, RrC10592_p3, RrC10658_p3, RrC1067_p4, RrC1069_p4, RrC10700_p2, RrC10736_p1, RrC10785_p2, RrC1078_p5, RrC1082_p4, RrC10844_p1, RrC10847_p2, RrC10851_p1, RrC10868_p1, RrC1087_p3,
RrC1089_p5, RrC1089_p6, RrC10931_p2, RrC10954_p1, RrC1095_p6, RrC1095_p7, RrC10963_p1, RrC1097_p3, RrC109_p4, RrC109_p9, RrC10_p8, RrC11012_p1, RrC11059_p1, RrC110_p6, RrC11100_p2, RrC11108_p1, RrC11109_p2, RrC1110_p1, RrC1110_p8, RrC11110_p1, RrC1111_p3, RrC11137_p2, RrC11169_p1, RrC1117_p6, RrC11199_p1,
RrC1122_p3, RrC11303_p1, RrC1133_p4, RrC1136_p1, RrC1136_p2, RrC11385_p1, RrC113_p1, RrC11410_p1, RrC11475_p1, RrC11479_p1, RrC11507_p2, RrC11509_p1, RrC11518_p1, RrC1154_p3, RrC1160_p1, RrC11614_p1, RrC11627_p1, RrC11663_p1, RrC11663_p2, RrC11700_p3, RrC11711_p2, RrC11724_p1, RrC1174_p6, RrC1177_p4, RrC1178_p1,
RrC11795_p1, RrC117_p7, RrC117_p8, RrC11889_p1, RrC11906_p1, RrC1191_p1, RrC11948_p2, RrC11971_p2, RrC11971_p3, RrC12020_p3, RrC12026_p2, RrC12096_p1, RrC1209_p2, RrC1210_p5, RrC1211_p3, RrC1211_p5, RrC1213_p2, RrC1213_p3, RrC1214_p2, RrC12150_p1, RrC1216_p4, RrC1218_p1, RrC121_p3, RrC12249_p1, RrC12253_p2,
RrC12274_p1, RrC12283_p3, RrC12333_p1, RrC1235_p4, RrC123_p3, RrC12404_p1, RrC1244_p5, RrC124_p1, RrC124_p2, RrC12512_p1, RrC1258_p3, RrC12608_p1, RrC1260_p4, RrC12662_p1, RrC12691_p2, RrC1273_p4, RrC12791_p1, RrC1280_p3, RrC1281_p4, RrC1282_p6, RrC1282_p7, RrC1283_p4, RrC12855_p1, RrC12895_p1, RrC12897_p1,
RrC12904_p1, RrC12907_p2, RrC12954_p1, RrC12956_p1, RrC1295_p2, RrC1299_p4, RrC1299_p5, RrC13014_p1, RrC1302_p3, RrC13042_p1, RrC13052_p1, RrC1307_p8, RrC13126_p1, RrC13199_p1, RrC1326_p2, RrC13300_p1, RrC13338_p3, RrC1333_p5, RrC1334_p4, RrC1334_p5, RrC1340_p3, RrC1346_p3, RrC13472_p3, RrC1351_p2, RrC13533_p1,
RrC1354_p2, RrC1357_p2, RrC1357_p3, RrC1358_p1, RrC1359_p3, RrC1360_p5, RrC13649_p1, RrC1366_p4, RrC13695_p1, RrC136_p8, RrC136_p9, RrC13708_p1, RrC13710_p2, RrC13749_p1, RrC1374_p2, RrC1378_p4, RrC13818_p2, RrC13824_p1, RrC1383_p1, RrC1385_p1, RrC1385_p2, RrC13965_p1, RrC139_p7, RrC1400_p1, RrC14029_p1,
RrC14039_p1, RrC14039_p2, RrC1406_p6, RrC14131_p1, RrC14135_p1, RrC14162_p1, RrC1416_p3, RrC1417_p1, RrC1417_p2, RrC1421_p2, RrC1421_p3, RrC1424_p3, RrC14258_p1, RrC14285_p1, RrC14292_p1, RrC14305_p1, RrC14324_p2, RrC1436_p5, RrC14405_p1, RrC14426_p1, RrC14446_p1, RrC1446_p7, RrC144_p3, RrC14549_p2, RrC145_p1,
RrC14626_p1, RrC14631_p2, RrC14650_p1, RrC14697_p2, RrC146_p10, RrC1470_p4, RrC14800_p1, RrC1482_p4, RrC14852_p1, RrC14855_p1, RrC14855_p2, RrC1491_p4, RrC1492_p1, RrC14973_p1, RrC14992_p1, RrC14_p2, RrC1509_p2, RrC1519_p1, RrC1519_p2, RrC15204_p1, RrC15226_p1, RrC15230_p1, RrC15240_p1, RrC1526_p1, RrC1526_p3,
RrC15278_p1, RrC1529_p1, RrC15304_p2, RrC1531_p6, RrC15344_p1, RrC1539_p5, RrC15402_p2, RrC15407_p1, RrC15413_p1, RrC1543_p1, RrC1545_p4, RrC15477_p1, RrC15483_p1, RrC15488_p1, RrC1548_p3, RrC1548_p4, RrC15491_p1, RrC15578_p1, RrC15596_p2, RrC15604_p1, RrC1561_p5, RrC15661_p1, RrC1569_p5, RrC15751_p1, RrC15765_p1,
RrC15765_p2, RrC15780_p1, RrC15787_p1, RrC157_p6, RrC15826_p1, RrC1583_p1, RrC1586_p5, RrC1592_p3, RrC1592_p4, RrC15935_p1, RrC15950_p1, RrC15978_p1, RrC16032_p1, RrC1610_p3, RrC16115_p2, RrC16178_p1, RrC1617_p1, RrC16293_p1, RrC1635_p4, RrC163_p1, RrC16479_p2, RrC16519_p2, RrC16576_p1, RrC1661_p3, RrC16806_p2,
RrC16821_p1, RrC1687_p2, RrC1688_p1, RrC168_p8, RrC1691_p2, RrC1695_p2, RrC169_p7, RrC16_p3, RrC17019_p1, RrC170_p12, RrC1712_p2, RrC17169_p1, RrC17178_p1, RrC1719_p4, RrC1731_p3, RrC17325_p1, RrC1734_p3, RrC1738_p4, RrC173_p12, RrC1744_p3, RrC17465_p1, RrC17479_p1, RrC17482_p1, RrC17511_p1, RrC1754_p2,
RrC1755_p5, RrC17577_p1, RrC17600_p1, RrC17661_p1, RrC17675_p1, RrC17696_p1, RrC1770_p2, RrC1777_p2, RrC17794_p1, RrC17922_p1, RrC17951_p1, RrC17951_p2, RrC17_p13, RrC18000_p1, RrC1800_p1, RrC18015_p1, RrC18071_p1, RrC18181_p1, RrC1819_p3, RrC181_p6, RrC1823_p3, RrC18250_p1, RrC18251_p1, RrC1825_p2, RrC18362_p1,
RrC1837_p1, RrC18400_p2, RrC18408_p1, RrC1844_p5, RrC18462_p1, RrC1850_p3, RrC1866_p4, RrC1879_p2, RrC18822_p1, RrC18851_p2, RrC18877_p1, RrC1887_p1, RrC18953_p2, RrC18965_p1, RrC1897_p3, RrC1900_p3, RrC1904_p2, RrC19087_p1, RrC1910_p1, RrC1913_p4, RrC1921_p2, RrC19246_p2, RrC192_p9, RrC1930_p5, RrC1933_p2,
RrC1937_p2, RrC193_p5, RrC19434_p1, RrC19481_p1, RrC1949_p3, RrC19507_p1, RrC195_p3, RrC1961_p2, RrC1961_p3, RrC1963_p5, RrC1967_p3, RrC1967_p5, RrC1969_p2, RrC19803_p1, RrC1982_p4, RrC1987_p5, RrC1988_p2, RrC19905_p1, RrC19969_p2, RrC19994_p1, RrC1999_p3, RrC1_p4, RrC20008_p1, RrC200_p6, RrC2010_p1,
RrC20145_p1, RrC201_p4, RrC2020_p4, RrC20224_p1, RrC2036_p2, RrC20387_p1, RrC203_p6, RrC20417_p1, RrC2044_p2, RrC2045_p4, RrC2047_p3, RrC2047_p5, RrC2051_p2, RrC2052_p2, RrC2053_p1, RrC20593_p1, RrC205_p10, RrC20627_p1, RrC20628_p1, RrC20628_p2, RrC2063_p1, RrC2063_p2, RrC2068_p3, RrC2068_p4, RrC206_p11,
RrC20866_p1, RrC2093_p2, RrC2097_p3, RrC209_p11, RrC20_p16, RrC2100_p1, RrC2100_p3, RrC21035_p1, RrC2107_p9, RrC210_p14, RrC21125_p1, RrC2117_p6, RrC21194_p1, RrC21279_p1, RrC212_p6, RrC213_p3, RrC213_p8, RrC21419_p1, RrC2144_p2, RrC21580_p1, RrC2160_p3, RrC21633_p1, RrC21645_p2, RrC21647_p1, RrC2168_p4,
RrC21714_p2, RrC21759_p1, RrC21826_p1, RrC21894_p1, RrC218_p9, RrC2196_p2, RrC22087_p1, RrC2210_p4, RrC22126_p1, RrC2214_p6, RrC2215_p3, RrC2218_p3, RrC221_p4, RrC22249_p2, RrC2226_p1, RrC22286_p1, RrC2238_p4, RrC22421_p1, RrC22442_p1, RrC2247_p2, RrC2258_p4, RrC2266_p2, RrC2287_p3, RrC228_p4, RrC2292_p5,
RrC2297_p1, RrC2309_p1, RrC233_p2, RrC233_p6, RrC2341_p3, RrC2343_p6, RrC23477_p1, RrC23486_p1, RrC2353_p4, RrC23580_p1, RrC23589_p1, RrC23595_p1, RrC23622_p1, RrC23680_p1, RrC23681_p1, RrC236_p5, RrC23820_p1, RrC2387_p3, RrC23889_p1, RrC2388_p6, RrC23_p9, RrC2403_p1, RrC240_p1, RrC2421_p2, RrC2432_p3,
RrC24333_p1, RrC2437_p4, RrC24406_p1, RrC24489_p1, RrC24496_p1, RrC244_p4, RrC2454_p2, RrC2463_p5, RrC24733_p1, RrC2477_p4, RrC247_p4, RrC24837_p1, RrC2494_p1, RrC25015_p1, RrC2501_p2, RrC25025_p1, RrC25083_p1, RrC250_p1, RrC2510_p3, RrC2510_p4, RrC2516_p1, RrC25238_p2, RrC25316_p1, RrC2531_p3, RrC2531_p4,
RrC2535_p3, RrC2548_p2, RrC255_p5, RrC25612_p1, RrC25613_p1, RrC2564_p2, RrC2566_p2, RrC2567_p1, RrC2569_p2, RrC257_p7, RrC25887_p1, RrC258_p1, RrC2595_p2, RrC2595_p3, RrC2597_p1, RrC2598_p2, RrC2598_p3, RrC25_p2, RrC26088_p1, RrC2608_p5, RrC260_p2, RrC26108_p1, RrC2611_p4, RrC2611_p5, RrC2613_p1,
RrC26151_p1, RrC2625_p4, RrC2626_p4, RrC2629_p3, RrC262_p9, RrC2649_p1, RrC2655_p2, RrC2657_p3, RrC2658_p3, RrC2669_p1, RrC2679_p2, RrC267_p6, RrC2699_p1, RrC269_p10, RrC2704_p3, RrC27087_p1, RrC2708_p2, RrC2711_p3, RrC2713_p5, RrC2723_p3, RrC2733_p2, RrC2747_p2, RrC2755_p2, RrC2755_p3, RrC275_p1,
RrC2771_p2, RrC27730_p1, RrC2773_p7, RrC27744_p1, RrC2775_p1, RrC2776_p1, RrC27775_p1, RrC27869_p1, RrC2790_p4, RrC280_p1, RrC2822_p3, RrC28324_p1, RrC28334_p1, RrC2834_p2, RrC2835_p2, RrC284_p7, RrC2852_p2, RrC2858_p1, RrC2870_p1, RrC28718_p1, RrC2873_p1, RrC28757_p1, RrC2879_p3, RrC2883_p3, RrC28987_p1,
RrC289_p1, RrC28_p7, RrC2903_p3, RrC2906_p1, RrC2908_p2, RrC2910_p1, RrC2922_p1, RrC29242_p1, RrC2935_p3, RrC2935_p4, RrC29416_p1, RrC2959_p3, RrC2972_p3, RrC2973_p2, RrC2973_p3, RrC29754_p1, RrC2980_p2, RrC29857_p1, RrC2993_p2, RrC29_p7, RrC30013_p1, RrC3011_p1, RrC3014_p2, RrC30180_p1, RrC301_p3,
RrC3020_p2, RrC3029_p3, RrC3035_p2, RrC3041_p2, RrC3048_p2, RrC30549_p1, RrC3054_p2, RrC3055_p1, RrC3056_p1, RrC3058_p5, RrC305_p5, RrC30617_p1, RrC3061_p6, RrC306_p5, RrC307_p1, RrC30851_p1, RrC3090_p1, RrC3091_p1, RrC30951_p1, RrC3109_p4, RrC310_p10, RrC31152_p1, RrC3133_p1, RrC3142_p1, RrC3145_p4,
RrC31474_p1, RrC315_p5, RrC3165_p2, RrC3166_p5, RrC3167_p1, RrC3169_p1, RrC3173_p1, RrC318_p3, RrC31_p7, RrC32147_p1, RrC32170_p1, RrC3229_p2, RrC3234_p2, RrC32368_p1, RrC3237_p1, RrC3253_p4, RrC3255_p2, RrC3258_p4, RrC3258_p5, RrC3270_p2, RrC327_p1, RrC328_p3, RrC3297_p2, RrC3301_p4, RrC3302_p1,
RrC3302_p2, RrC3306_p5, RrC3308_p1, RrC3311_p4, RrC3317_p1, RrC3318_p1, RrC3337_p1, RrC3338_p1, RrC3346_p2, RrC334_p4, RrC3351_p1, RrC3368_p1, RrC3375_p2, RrC3395_p6, RrC33973_p1, RrC342_p8, RrC3440_p3, RrC3440_p4, RrC3444_p3, RrC3447_p3, RrC344_p2, RrC3457_p1, RrC3497_p1, RrC34_p7, RrC3510_p2,
RrC3513_p2, RrC351_p4, RrC352_p4, RrC3549_p3, RrC35616_p1, RrC3561_p3, RrC3561_p5, RrC3565_p4, RrC3582_p1, RrC3583_p1, RrC3583_p5, RrC3598_p1, RrC3603_p1, RrC3605_p2, RrC3605_p3, RrC360_p6, RrC360_p7, RrC3624_p4, RrC3626_p1, RrC3672_p3, RrC3679_p1, RrC3683_p3, RrC3685_p1, RrC368_p1, RrC368_p6,
RrC3700_p2, RrC3700_p3, RrC3701_p2, RrC3743_p1, RrC3754_p2, RrC3755_p3, RrC375_p5, RrC3763_p2, RrC3766_p2, RrC376_p1, RrC3771_p2, RrC3771_p3, RrC3773_p1, RrC3773_p2, RrC37967_p1, RrC3797_p1, RrC379_p1, RrC3826_p1, RrC3826_p3, RrC3827_p3, RrC382_p3, RrC382_p4, RrC3836_p3, RrC3851_p3, RrC38530_p1,
RrC3868_p2, RrC3869_p2, RrC386_p2, RrC3885_p2, RrC3893_p2, RrC3901_p1, RrC3914_p1, RrC3918_p1, RrC3918_p3, RrC3919_p3, RrC392_p5, RrC3930_p1, RrC39386_p1, RrC3945_p3, RrC3946_p5, RrC3946_p6, RrC39503_p1, RrC3970_p1, RrC3983_p1, RrC39960_p1, RrC4004_p2, RrC4007_p4, RrC4038_p3, RrC4055_p1, RrC4055_p2,
RrC406_p3, RrC4073_p4, RrC40787_p1, RrC4102_p1, RrC4124_p1, RrC41293_p1, RrC4130_p2, RrC413_p3, RrC413_p7, RrC4147_p1, RrC414_p9, RrC4157_p1, RrC4172_p1, RrC4178_p3, RrC4188_p1, RrC4188_p2, RrC418_p10, RrC418_p4, RrC4193_p2, RrC4197_p1, RrC419_p2, RrC4214_p2, RrC421_p8, RrC421_p9, RrC4223_p3,
RrC4238_p2, RrC4260_p2, RrC4263_p2, RrC426_p5, RrC427_p2, RrC4282_p1, RrC428_p1, RrC42_p4, RrC42_p5, RrC4309_p3, RrC4340_p1, RrC4356_p2, RrC4357_p3, RrC441_p9, RrC4457_p3, RrC445_p7, RrC4474_p2, RrC4474_p3, RrC448_p8, RrC4493_p1, RrC4505_p2, RrC4505_p3, RrC4518_p3, RrC4548_p2, RrC4555_p1,
RrC4561_p3, RrC4565_p6, RrC4567_p1, RrC456_p5, RrC456_p6, RrC4581_p3, RrC4582_p1, RrC4599_p2, RrC459_p6, RrC4604_p3, RrC4607_p1, RrC4613_p2, RrC4613_p3, RrC463_p3, RrC4643_p2, RrC4649_p3, RrC4661_p3, RrC4671_p1, RrC4673_p2, RrC4676_p2, RrC4685_p3, RrC469_p6, RrC4706_p4, RrC47120_p1, RrC4728_p1,
RrC4729_p2, RrC4739_p1, RrC4764_p2, RrC4789_p1, RrC4789_p2, RrC4790_p2, RrC4812_p3, RrC4823_p2, RrC4834_p2, RrC4837_p1, RrC4847_p3, RrC484_p10, RrC484_p6, RrC4856_p1, RrC4856_p2, RrC4858_p1, RrC4865_p2, RrC486_p3, RrC4875_p2, RrC4880_p2, RrC4894_p1, RrC4896_p1, RrC4896_p2, RrC48_p5, RrC48_p8,
RrC4905_p2, RrC490_p5, RrC4911_p2, RrC4917_p3, RrC4924_p3, RrC4924_p4, RrC493_p2, RrC4944_p1, RrC4949_p3, RrC495_p7, RrC4984_p1, RrC4988_p2, RrC49911_p1, RrC499_p8, RrC4_p1, RrC5002_p2, RrC5009_p1, RrC500_p2, RrC5014_p3, RrC5036_p2, RrC5074_p1, RrC5085_p1, RrC50932_p1, RrC509_p4, RrC5128_p3,
RrC5132_p3, RrC51379_p1, RrC5137_p2, RrC5139_p1, RrC51619_p1, RrC5161_p2, RrC5165_p1, RrC5203_p1, RrC522_p3, RrC522_p4, RrC5245_p2, RrC5303_p3, RrC5314_p2, RrC5324_p2, RrC5328_p1, RrC533_p5, RrC5349_p1, RrC5351_p2, RrC5367_p3, RrC536_p5, RrC537_p3, RrC5390_p1, RrC539_p8, RrC5405_p2, RrC54178_p1,
RrC5421_p1, RrC5422_p2, RrC5428_p2, RrC5438_p1, RrC544_p3, RrC549_p5, RrC5541_p1, RrC5549_p1, RrC554_p1, RrC55617_p1, RrC5563_p3, RrC556_p9, RrC5601_p1, RrC5608_p1, RrC56336_p1, RrC563_p10, RrC563_p6, RrC568_p6, RrC56_p5, RrC5713_p1, RrC5748_p1, RrC5767_p1, RrC576_p5, RrC5775_p4, RrC577_p6,
RrC5786_p1, RrC580_p2, RrC580_p6, RrC581_p2, RrC5857_p2, RrC5867_p2, RrC5892_p4, RrC5894_p2, RrC58_p4, RrC590_p9, RrC591_p8, RrC5926_p3, RrC593_p2, RrC5946_p1, RrC5957_p2, RrC5976_p2, RrC59_p1, RrC6005_p2, RrC6013_p2, RrC6027_p3, RrC6044_p1, RrC6054_p3, RrC6068_p1, RrC606_p10, RrC6082_p2,
RrC6091_p2, RrC6096_p2, RrC612_p3, RrC6137_p3, RrC61488_p1, RrC6154_p1, RrC6156_p1, RrC6179_p1, RrC618_p4, RrC61_p10, RrC6210_p3, RrC6226_p4, RrC6267_p2, RrC6268_p2, RrC629_p2, RrC6302_p1, RrC6311_p1, RrC6312_p1, RrC6336_p1, RrC6369_p1, RrC636_p2, RrC636_p8, RrC6375_p3, RrC6424_p1, RrC6438_p1,
RrC6449_p1, RrC644_p7, RrC6452_p3, RrC6452_p4, RrC6468_p4, RrC6470_p2, RrC6475_p5, RrC6480_p2, RrC6480_p3, RrC648_p6, RrC64_p7, RrC651_p4, RrC6522_p3, RrC6558_p3, RrC655_p1, RrC6562_p1, RrC6564_p1, RrC6564_p3, RrC656_p1, RrC656_p5, RrC6598_p3, RrC6611_p1, RrC6667_p1, RrC6726_p2, RrC6737_p2,
RrC674_p8, RrC6774_p1, RrC6780_p2, RrC6785_p2, RrC6802_p1, RrC6836_p2, RrC684_p3, RrC684_p6, RrC6893_p1, RrC6902_p1, RrC6923_p1, RrC6934_p2, RrC6960_p1, RrC6993_p1, RrC69_p9, RrC700_p6, RrC7020_p2, RrC7026_p3, RrC7036_p2, RrC7052_p1, RrC7060_p2, RrC707_p3, RrC7081_p1, RrC7094_p1, RrC7095_p1,
RrC7095_p2, RrC7139_p1, RrC7152_p1, RrC7173_p3, RrC717_p3, RrC718_p2, RrC7205_p2, RrC7216_p1, RrC721_p1, RrC721_p3, RrC721_p4, RrC7227_p1, RrC7228_p1, RrC7231_p2, RrC7247_p1, RrC724_p7, RrC7276_p1, RrC7281_p2, RrC72_p6, RrC7304_p2, RrC7315_p1, RrC7320_p1, RrC7329_p2, RrC732_p9, RrC7343_p1,
RrC7345_p2, RrC7349_p1, RrC736_p6, RrC7370_p1, RrC738_p2, RrC7396_p2, RrC7420_p1, RrC7450_p2, RrC745_p7, RrC7466_p1, RrC7504_p3, RrC7510_p2, RrC7518_p2, RrC7520_p1, RrC7580_p1, RrC7585_p1, RrC7592_p1, RrC7603_p1, RrC761_p1, RrC761_p2, RrC7622_p1, RrC762_p1, RrC7645_p2, RrC764_p7, RrC765_p4,
RrC765_p5, RrC7668_p1, RrC7677_p3, RrC7698_p1, RrC7771_p1, RrC7774_p1, RrC7780_p2, RrC7781_p2, RrC7819_p1, RrC7824_p1, RrC784_p2, RrC785_p3, RrC7879_p2, RrC787_p6, RrC7885_p1, RrC7886_p2, RrC7891_p1, RrC7898_p2, RrC7905_p1, RrC7916_p2, RrC7921_p4, RrC792_p2, RrC797_p1, RrC797_p4, RrC7982_p1,
RrC79_p2, RrC7_p3, RrC8019_p1, RrC8024_p1, RrC8044_p1, RrC8057_p3, RrC8058_p2, RrC806_p5, RrC8075_p3, RrC807_p2, RrC807_p3, RrC809_p3, RrC80_p11, RrC8120_p1, RrC8156_p1, RrC8160_p1, RrC8198_p1, RrC8201_p1, RrC827_p2, RrC8283_p3, RrC8312_p1, RrC832_p1, RrC8339_p1, RrC833_p5, RrC834_p3,
RrC8360_p1, RrC8363_p2, RrC83_p12, RrC8400_p1, RrC842_p2, RrC847_p1, RrC8498_p2, RrC8541_p1, RrC8543_p1, RrC854_p4, RrC8574_p1, RrC857_p2, RrC8629_p2, RrC8642_p1, RrC864_p4, RrC8662_p1, RrC86_p12, RrC8723_p2, RrC8736_p1, RrC8756_p2, RrC876_p1, RrC877_p3, RrC877_p5, RrC879_p4, RrC87_p17,
RrC8801_p2, RrC8815_p2, RrC881_p1, RrC8820_p2, RrC8843_p1, RrC8856_p1, RrC886_p2, RrC8876_p1, RrC8919_p1, RrC892_p4, RrC8939_p1, RrC894_p4, RrC8980_p1, RrC900_p1, RrC9024_p1, RrC9049_p1, RrC9059_p4, RrC9071_p1, RrC908_p6, RrC9092_p1, RrC9135_p2, RrC9136_p1, RrC917_p2, RrC919_p3, RrC9290_p3,
RrC9321_p2, RrC933_p2, RrC9352_p2, RrC9370_p1, RrC937_p10, RrC937_p7, RrC937_p8, RrC937_p9, RrC9402_p1, RrC9435_p1, RrC945_p1, RrC946_p3, RrC94_p8, RrC9508_p1, RrC951_p1, RrC9521_p1, RrC9539_p1, RrC954_p2, RrC9558_p1, RrC9593_p1, RrC9594_p1, RrC9679_p1, RrC968_p1, RrC9695_p2, RrC9695_p3,
RrC9711_p2, RrC975_p2, RrC976_p4, RrC976_p6, RrC977_p1, RrC977_p2, RrC9786_p1, RrC97_p8, RrC9816_p1, RrC9816_p2, RrC9878_p1, RrC9879_p1, RrC9894_p2, RrC98_p7, RrC9978_p1, RrC9979_p1, RrC999_p2, RrC9_p1, RrC9_p11, RrC9_p12, RrC9_p3
